Organism: Cellulosimicrobium protaetiae. Proteins placed by automatic annotation (unreviewed entries).

Other members. Genes: efp (FIC82_012265, A0A6M5UF91)

Pathway: polypeptide chain elongation (protein biosynthesis) in Cellulosimicrobium protaetiae.
